A KEGG organism pathway
Organism: Allostella vacuolata (Prokaryotes > Bacteria > Alphaproteobacteria > Allostella)
Genes are placed on KEGG's reference pathway by orthology. The organism may not use every step.

## Reaction sequence 1
Step 1: alpha-D-Glucose => alpha-D-Glucose 6-phosphate. ATP + alpha-D-Glucose <=> ADP + alpha-D-Glucose 6-phosphate (R01786, EC 2.7.1.2). Catalysed by glucokinase: glk (STVA_27750); glucokinase: STVA_19180.
Step 2: alpha-D-Glucose 6-phosphate <=> D-Fructose 6-phosphate (R13199, EC 5.3.1.9). Catalysed by glucose-6-phosphate isomerase: STVA_52610.
Step 3: D-Fructose 6-phosphate => D-Fructose 1,6-bisphosphate. ATP + D-Fructose 6-phosphate <=> ADP + D-Fructose 1,6-bisphosphate (R00756, EC 2.7.1.11). Catalysed by ATP-dependent phosphofructokinase / diphosphate-dependent phosphofructokinase: pfkA (STVA_11170).
Step 4: D-Fructose 1,6-bisphosphate <=> Glycerone phosphate + D-Glyceraldehyde 3-phosphate (R01068, EC 4.1.2.13). Catalysed by fructose-bisphosphate aldolase, class I: STVA_01370.
Step 5: Glycerone phosphate <=> D-Glyceraldehyde 3-phosphate. D-Glyceraldehyde 3-phosphate <=> Glycerone phosphate (R01015, EC 5.3.1.1). Catalysed by triosephosphate isomerase (TIM): tpiA (STVA_29130).
Step 6: D-Glyceraldehyde 3-phosphate <=> 3-Phospho-D-glyceroyl phosphate. D-Glyceraldehyde 3-phosphate + Orthophosphate + NAD+ <=> 3-Phospho-D-glyceroyl phosphate + NADH + H+ (R01061, EC 1.2.1.12). Catalysed by glyceraldehyde 3-phosphate dehydrogenase (phosphorylating): gapA (STVA_01390).
Step 7: 3-Phospho-D-glyceroyl phosphate <=> 3-Phospho-D-glycerate. ATP + 3-Phospho-D-glycerate <=> ADP + 3-Phospho-D-glyceroyl phosphate (R01512, EC 2.7.2.3). Catalysed by phosphoglycerate kinase: pgk (STVA_48490).
Step 8: 3-Phospho-D-glycerate <=> 2-Phospho-D-glycerate. 2-Phospho-D-glycerate <=> 3-Phospho-D-glycerate (R01518, EC 5.4.2.12). Catalysed by 2,3-bisphosphoglycerate-independent phosphoglycerate mutase: gpmI (STVA_06430).
Step 9: 2-Phospho-D-glycerate <=> Phosphoenolpyruvate. 2-Phospho-D-glycerate <=> Phosphoenolpyruvate + H2O (R00658, EC 4.2.1.11). Catalysed by enolase 1/2/3: eno_2 (STVA_29210), eno_1 (STVA_05410).
Step 10: Phosphoenolpyruvate => Pyruvate. ATP + Pyruvate <=> ADP + Phosphoenolpyruvate (R00200, EC 2.7.1.40). Catalysed by pyruvate kinase: STVA_12660.

## Reaction sequence 2
Step 1: Pyruvate + Thiamin diphosphate => 2-(alpha-Hydroxyethyl)thiamine diphosphate. Pyruvate + Thiamin diphosphate <=> 2-(alpha-Hydroxyethyl)thiamine diphosphate + CO2 (R00014, EC 1.2.4.1). Catalysed by pyruvate dehydrogenase E1 component subunit alpha: pdhA (STVA_29230); pyruvate dehydrogenase E1 component subunit beta: pdhB_1 (STVA_29240); pyruvate dehydrogenase E1 component: STVA_27920.
Step 2: 2-(alpha-Hydroxyethyl)thiamine diphosphate + Enzyme N6-(lipoyl)lysine <=> [Dihydrolipoyllysine-residue acetyltransferase] S-acetyldihydrolipoyllysine + Thiamin diphosphate (R03270, EC 1.2.4.1). Catalysed by pyruvate dehydrogenase E1 component subunit alpha: pdhA; pyruvate dehydrogenase E1 component subunit beta: pdhB_1; pyruvate dehydrogenase E1 component: STVA_27920.
Step 3: [Dihydrolipoyllysine-residue acetyltransferase] S-acetyldihydrolipoyllysine <=> Acetyl-CoA + Enzyme N6-(dihydrolipoyl)lysine. Acetyl-CoA + Enzyme N6-(dihydrolipoyl)lysine <=> CoA + [Dihydrolipoyllysine-residue acetyltransferase] S-acetyldihydrolipoyllysine (R02569, EC 2.3.1.12). Catalysed by pyruvate dehydrogenase E2 component (dihydrolipoyllysine-residue acetyltransferase): pdhB_2 (STVA_29250).
Alternative to steps 1-3: Pyruvate => Acetyl-CoA. Pyruvate + CoA + NAD+ <=> Acetyl-CoA + CO2 + NADH + H+ (R00209, EC 1.2.1.104). Catalysed by pyruvate dehydrogenase E1 component subunit alpha: pdhA; pyruvate dehydrogenase E1 component subunit beta: pdhB_1; pyruvate dehydrogenase E1 component: STVA_27920; dihydrolipoyl dehydrogenase: STVA_29260, STVA_35040, STVA_48000; pyruvate dehydrogenase E2 component (dihydrolipoyllysine-residue acetyltransferase): pdhB_2. Alternatively: 2 Reduced ferredoxin + Acetyl-CoA + CO2 + 2 H+ <=> 2 Oxidized ferredoxin + Pyruvate + CoA (R01196, EC 1.2.7.11). Catalysed by 2-oxoglutarate/2-oxoacid ferredoxin oxidoreductase subunit alpha: STVA_49770; 2-oxoglutarate/2-oxoacid ferredoxin oxidoreductase subunit beta: STVA_49760.
Step 4: Enzyme N6-(dihydrolipoyl)lysine <=> Enzyme N6-(lipoyl)lysine. Enzyme N6-(dihydrolipoyl)lysine + NAD+ <=> Enzyme N6-(lipoyl)lysine + NADH + H+ (R07618, EC 1.8.1.4). Catalysed by dihydrolipoyl dehydrogenase: STVA_29260, STVA_35040, STVA_48000.

## Further reactions
D-Fructose 1,6-bisphosphate => D-Fructose 6-phosphate. D-Fructose 1,6-bisphosphate + H2O <=> D-Fructose 6-phosphate + Orthophosphate (R00762, EC 3.1.3.11). Catalysed by fructose-1,6-bisphosphatase II / sedoheptulose-1,7-bisphosphatase: gplX (STVA_27600).
beta-D-Glucose => beta-D-Glucose 6-phosphate. ATP + beta-D-Glucose <=> ADP + beta-D-Glucose 6-phosphate (R01600, EC 2.7.1.2). Catalysed by glucokinase: glk; glucokinase: STVA_19180.
alpha-D-Glucose 6-phosphate <=> beta-D-Glucose 6-phosphate (R02739, EC 5.3.1.9). Catalysed by glucose-6-phosphate isomerase: STVA_52610.
alpha-D-Glucose 6-phosphate <=> beta-D-Fructose 6-phosphate (R02740, EC 5.3.1.9). Catalysed by glucose-6-phosphate isomerase: STVA_52610.
D-Fructose 6-phosphate <=> D-Fructose 1,6-bisphosphate. Diphosphate + D-Fructose 6-phosphate <=> Orthophosphate + D-Fructose 1,6-bisphosphate (R00764, EC 2.7.1.90). Catalysed by ATP-dependent phosphofructokinase / diphosphate-dependent phosphofructokinase: pfkA.
Pyruvate <=> Phosphoenolpyruvate. ATP + Pyruvate + Orthophosphate <=> AMP + Phosphoenolpyruvate + Diphosphate (R00206, EC 2.7.9.1). Catalysed by pyruvate, orthophosphate dikinase: STVA_14190, STVA_00910.
Acetyl-CoA => Acetate. ATP + Acetate + CoA <=> ADP + Acetyl-CoA + Orthophosphate (R00229, EC 6.2.1.13). Catalysed by acetate---CoA ligase (ADP-forming): STVA_21960, STVA_32650, STVA_40170, STVA_47440.
Acetate => Acetyl-CoA. ATP + Acetate + CoA <=> AMP + Diphosphate + Acetyl-CoA (R00235, EC 6.2.1.1). Catalysed by acetyl-CoA synthetase: acsA_2 (STVA_50650), acs_2 (STVA_16800), acsA_1 (STVA_40090).
Acetaldehyde <=> Acetate. Acetaldehyde + NAD+ + H2O <=> Acetate + NADH + H+ (R00710, EC 1.2.1.3). Catalysed by aldehyde dehydrogenase (NAD+): STVA_14500, STVA_31420.
Ethanol <=> Acetaldehyde. Ethanol + NAD+ <=> Acetaldehyde + NADH + H+ (R00754, EC 1.1.1.1). Catalysed by S-(hydroxymethyl)glutathione dehydrogenase / alcohol dehydrogenase: STVA_20900, STVA_26020; alcohol dehydrogenase, propanol-preferring: STVA_19270.

Name of this pathway: Glycolysis / Gluconeogenesis - Allostella vacuolata
KEGG pathway svc00010
Class: Metabolism > Carbohydrate metabolism

Glycolysis is the process of converting glucose into pyruvate and generating small amounts of ATP (energy) and NADH (reducing power). It is a central pathway that produces important precursor metabolites: six-carbon compounds of glucose-6P and fructose-6P and three-carbon compounds of glycerone-P, glyceraldehyde-3P, glycerate-3P, phosphoenolpyruvate, and pyruvate. Acetyl-CoA, another important precursor metabolite, is produced by oxidative decarboxylation of pyruvate. When the enzyme genes of this pathway are examined in completely sequenced genomes, the reaction steps of three-carbon compounds from glycerone-P to pyruvate form a conserved core module, which is found in almost all organisms and which sometimes contains operon structures in bacterial genomes. Gluconeogenesis is a synthesis pathway of glucose from noncarbohydrate precursors. It is essentially a reversal of glycolysis with minor variations of alternative paths.

## Modules complete in this genome
Glycolysis, core module involving three-carbon compounds (M00002)
Glycolysis (Embden-Meyerhof pathway), glucose => pyruvate (M00001)
Pyruvate oxidation, pyruvate => acetyl-CoA (M00307)
